MapMan bin: RNA biosynthesis > RNA polymerase II-dependent transcription > transcription co-activation > MEDIATOR complex > middle module
Species: Oryza brachyantha
Database: MapMan bin assignment (PLAZA 5.0)
Identifier: 15.3.4.4.2
Parent bin: RNA biosynthesis > RNA polymerase II-dependent transcription > transcription co-activation > MEDIATOR complex
Child terms with annotated genes: RNA biosynthesis > RNA polymerase II-dependent transcription > transcription co-activation > MEDIATOR complex > middle module > component MED4 (1); RNA biosynthesis > RNA polymerase II-dependent transcription > transcription co-activation > MEDIATOR complex > middle module > component MED7 (1); RNA biosynthesis > RNA polymerase II-dependent transcription > transcription co-activation > MEDIATOR complex > middle module > component MED9 (1); RNA biosynthesis > RNA polymerase II-dependent transcription > transcription co-activation > MEDIATOR complex > middle module > component MED10 (1); RNA biosynthesis > RNA polymerase II-dependent transcription > transcription co-activation > MEDIATOR complex > middle module > component MED21 (1); RNA biosynthesis > RNA polymerase II-dependent transcription > transcription co-activation > MEDIATOR complex > middle module > component MED31 (1)

RNA biosynthesis > RNA polymerase II-dependent transcription > transcription co-activation > MEDIATOR complex > middle module > component MED4 (1):
MED4

RNA biosynthesis > RNA polymerase II-dependent transcription > transcription co-activation > MEDIATOR complex > middle module > component MED7 (1):
- LOC102722009 (mediator of RNA polymerase II transcription subunit 7a-like)

RNA biosynthesis > RNA polymerase II-dependent transcription > transcription co-activation > MEDIATOR complex > middle module > component MED9 (1):
LOC102709408

RNA biosynthesis > RNA polymerase II-dependent transcription > transcription co-activation > MEDIATOR complex > middle module > component MED10 (1):
LOC102719229

RNA biosynthesis > RNA polymerase II-dependent transcription > transcription co-activation > MEDIATOR complex > middle module > component MED21 (1):
OB08G12390

RNA biosynthesis > RNA polymerase II-dependent transcription > transcription co-activation > MEDIATOR complex > middle module > component MED31 (1):
OB10G25890
